Pathway: IL-17 signaling pathway - Castor canadensis (American beaver)
KEGG pathway ccan04657
Organism: Castor canadensis (American beaver) (Eukaryotes > Animals > Mammals > Rodents)
The steps and any description are KEGG's general ones. This genome's genes are matched to them by orthology.
Class: Organismal Systems > Immune system

The interleukin 17 (IL-17) family, a subset of cytokines consisting of IL-17A-F, plays crucial roles in both acute and chronic inflammatory responses. IL-17A, the hallmark cytokine of the newly defined T helper 17 (TH17) cell subset, has important roles in protecting the host against extracellular pathogens, but also promotes inflammatory pathology in autoimmune disease, whereas IL-17F is mainly involved in mucosal host defense mechanisms. IL-17E (IL-25) is an amplifier of Th2 immune responses. IL-17C has biological functions similar to those of IL-17A. The functions of IL-17B and IL-17D remain largely elusive. The IL-17 family signals via their correspondent receptors and activates downstream pathways that include NF-kappaB, MAPKs and C/EBPs to induce the expression of antimicrobial peptides, cytokines and chemokines. The receptor proximal adaptor Act1 (an NF-kappaB activator 1) is considered as the master mediator in IL-17A signaling. It is likely that Act1 is a common signal adaptor also shared by other members mediated signalings in this family.

Interactions and regulation (reference wiring, genes placed by orthology):
  Il25 activates the complex of Il17ra + Il17rb.
  The complex of Il17ra + Il17rb activates Tradd and the complex of Traf6 + Traf3ip2.
  Tradd activates Fadd.
  Fadd activates Casp3/Casp8/109678444 [CASP3].
  The complex of Traf6 + Traf3ip2 indirectly activates Nfkb1/Rela and Fos group (Fos, Fosb, Jun, Jund, Fosl1).
  Fos group induces expression of Il4, Il5, Il13 and Ccl17.
  Nfkb1/Rela induces expression of Il4, Il5, Il13 and Ccl17.
  Traf3ip2 activates Il17a and Il17ra.
  Il17a activates the complex of Il17ra + Il17rc.
  The complex of Il17ra + Il17rc indirectly activates Mapk3/Mapk1 and Gsk3b.
  The complex of Il17ra + Il17rc binds Traf3ip2.
  Traf3ip2 activates the complex of Traf5 + Traf2.
  Traf3ip2 activates Traf6 by ubiquitination.
  Traf6 activates the complex of Map3k7 + Tab3 + Tab2 and Cebpb.
  Traf6 indirectly activates Mapk14 group (Mapk14, Mapk13, Mapk11, Mapk12, Mapk9, Mapk8, Mapk10, Mapk3, Mapk1, Mapk4, Mapk6, Mapk7, Mapk15).
  The complex of Map3k7 + Tab3 + Tab2 activates the complex of Ikbkb + Chuk + Ikbkg by phosphorylation.
  The complex of Ikbkb + Chuk + Ikbkg phosphorylates Nfkbia.
  Mapk14 group activates Fos group.
  Fos group induces expression of 109691926 [CXCL1_2_3]/109700067 [CXCL1_2_3], 109691921 [CXCL5_6], Cxcl8, Cxcl10, 109674458 [CCL2]/109674461 [CCL2], Ccl20, Il6, Tnf, Ptgs2, Csf3, Csf2, Muc5b/Muc5ac, 109700744 [S100A7], S100a8, S100a9, Lcn2, Mmp1, 109689285 [MMP3], Mmp9 and Mmp13.
  Cebpb induces expression of 109691926 [CXCL1_2_3]/109700067 [CXCL1_2_3], 109691921 [CXCL5_6], Cxcl8, Cxcl10, 109674458 [CCL2]/109674461 [CCL2], Ccl20, Il6, Tnf, Ptgs2, Csf3, Csf2, Muc5b/Muc5ac, 109700744 [S100A7], S100a8, S100a9, Lcn2, Mmp1, 109689285 [MMP3], Mmp9 and Mmp13.
  The complex of Traf5 + Traf2 activates Elavl1.
  The complex of Traf5 + Traf2 inhibits Srsf1.
  Gsk3b inhibits Cebpb by phosphorylation.
  Mapk3/Mapk1 inhibits Cebpb by phosphorylation.
  Traf3 inhibits the complex of Il17ra + Il17rc.
  The complex of Tnfaip3 + Anapc5 inhibits Traf6.
  The complex of Tnfaip3 + Anapc5 binds the complex of Il17ra + Il17rc.
  Tbk1 inhibits Traf3ip2 by phosphorylation.
  Nfkb1/Rela induces expression of 109691926 [CXCL1_2_3]/109700067 [CXCL1_2_3], 109691921 [CXCL5_6], Cxcl8, Cxcl10, 109674458 [CCL2]/109674461 [CCL2], Ccl20, Il6, Tnf, Ptgs2, Csf3, Csf2, Muc5b/Muc5ac, 109700744 [S100A7], S100a8, S100a9, Lcn2, Mmp1, 109689285 [MMP3], Mmp9 and Mmp13.
  Nfkb1/Rela dissociates from Nfkbia.
  Il17f activates the complex of Il17ra + Il17rc.
  Traf4 inhibits Traf3ip2.
  Ikbke activates Traf3ip2 by phosphorylation.
  Usp25/109683772 [USP25] inhibits Traf6 and the complex of Traf5 + Traf2.
  Il17c activates the complex of Il17ra + Il17re.
  The complex of Il17ra + Il17re activates the complex of Traf6 + Traf3ip2.
  The complex of Traf6 + Traf3ip2 indirectly activates Nfkb1/Rela and Fos group.
  Fos group induces expression of Il1b and Ifng.
  Nfkb1/Rela induces expression of Il1b and Ifng.
  Il17b activates Il17rb.
  Il17rb activates the complex of Traf6 + Traf3ip2.
  The complex of Traf6 + Traf3ip2 indirectly activates Nfkb1/Rela and Fos group.

Genes:
  Mmp1 (109689286): interstitial collagenase isoform X1 [K01388; EC 3.4.24.7]
  109689285: stromelysin-1-like [K01394; EC 3.4.24.17]
  Mmp9 (109689278): matrix metalloproteinase-9 isoform X1 [K01403; EC 3.4.24.35]
  109678444: caspase-3 [K02187; EC 3.4.22.56]
  Casp3 (109678454): caspase-3-like [K02187; EC 3.4.22.56]
  Fadd (109700274): FAS-associated death domain protein [K02373]
  Nfkb1 (109682963): nuclear factor NF-kappa-B p105 subunit [K02580]
  Gsk3b (109685333): glycogen synthase kinase-3 beta [K03083; EC 2.7.11.26]
  Tnf (109690391): tumor necrosis factor isoform X1 [K03156]
  Tradd (109694060): tumor necrosis factor receptor type 1-associated DEATH domain protein isoform X1 [K03171]
  Traf2 (109699331): TNF receptor-associated factor 2 isoform X1 [K03173; EC 2.3.2.27]
  Traf3 (109688807): TNF receptor-associated factor 3 isoform X1 [K03174]
  Traf6 (109693564): TNF receptor-associated factor 6 [K03175; EC 2.3.2.27]
  Anapc5 (109681430): anaphase-promoting complex subunit 5 isoform X1 [K03352]
  Hsp90ab1 (109682122): heat shock protein HSP 90-beta [K04079]
  Hsp90aa1 (109696011): heat shock protein HSP 90-alpha [K04079]
  Mapk3 (109683259): mitogen-activated protein kinase 3 [K04371; EC 2.7.11.24]
  Mapk1 (109684381): mitogen-activated protein kinase 1 isoform X1 [K04371; EC 2.7.11.24]
  Fos (109694000): proto-oncogene c-Fos [K04379]
  Casp8 (109689613): caspase-8 [K04398; EC 3.4.22.61]
  Tab2 (109692528): TGF-beta-activated kinase 1 and MAP3K7-binding protein 2 [K04404]
  Map3k7 (109698497): mitogen-activated protein kinase kinase kinase 7 isoform X1 [K04427; EC 2.7.11.25]
  Mapk9 (109686728): mitogen-activated protein kinase 9 isoform X1 [K04440; EC 2.7.11.24]
  Mapk8 (109686738): mitogen-activated protein kinase 8 isoform X1 [K04440; EC 2.7.11.24]
  Mapk10 (109703004): mitogen-activated protein kinase 10-like [K04440; EC 2.7.11.24]
  Mapk14 (109689849): mitogen-activated protein kinase 14 isoform X1 [K04441; EC 2.7.11.24]
  Mapk13 (109689865): mitogen-activated protein kinase 13 [K04441; EC 2.7.11.24]
  Mapk11 (109697389): mitogen-activated protein kinase 11 isoform X1 [K04441; EC 2.7.11.24]
  Mapk12 (109697648): mitogen-activated protein kinase 12 [K04441; EC 2.7.11.24]
  Jun (109700777): transcription factor AP-1 [K04448]
  Jund (109683690): LOW QUALITY PROTEIN: transcription factor jun-D [K04449]
  Mapk7 (109699716): mitogen-activated protein kinase 7 isoform X1 [K04464; EC 2.7.11.24]
  Chuk (109681514): inhibitor of nuclear factor kappa-B kinase subunit alpha isoform X1 [K04467; EC 2.7.11.10]
  Fosl1 (109687084): fos-related antigen 1 isoform X1 [K04502]
  Il1b (109701168): interleukin-1 beta isoform X1 [K04519]
  Ifng (109676142): interferon gamma [K04687]
  Nfkbia (109697260): NF-kappa-B inhibitor alpha [K04734]
  Rela (109687142): transcription factor p65 isoform X1 [K04735]
  Il17ra (109699895): interleukin-17 receptor A [K05164]
  Il17rb (109699762): interleukin-17 receptor B [K05165]
  Il17rc (109688949): interleukin 17 receptor C [K05166]
  Il17rc (109688962): interleukin-17 receptor C [K05166]
  Il17re (109688963): LOW QUALITY PROTEIN: interleukin-17 receptor E [K05168]
  Il6 (109679557): interleukin-6 [K05405]
  Tbk1 (109698137): serine/threonine-protein kinase TBK1 [K05410; EC 2.7.11.10]
  Csf3 (109694433): granulocyte colony-stimulating factor [K05423]
  Csf2 (109678566): granulocyte-macrophage colony-stimulating factor [K05427]
  Il5 (109694178): interleukin-5 [K05428]
  Il4 (109694185): interleukin-4 [K05430]
  Il13 (109694188): interleukin-13 [K05435]
  Il17a (109679712): interleukin-17A [K05489]
  Il17b (109690572): interleukin-17B [K05490]
  Il17c (109692729): interleukin-17C [K05491]
  Il17d (109689011): interleukin-17D [K05492]
  Il25 (109697765): interleukin-25 [K05493]
  Il17f (109679710): interleukin-17F [K05494]
  109691926: C-X-C motif chemokine 1/2/3 [K05505]
  109700067: C-X-C motif chemokine 1/2/3 [K05505]
  109691921: C-X-C motif chemokine 5/6 [K05506]
  Mapk4 (109680014): mitogen-activated protein kinase 4 isoform X1 [K06855; EC 2.7.11.24]
  Mapk6 (109685285): mitogen-activated protein kinase 6 [K06855; EC 2.7.11.24]
  Ikbkb (109696400): inhibitor of nuclear factor kappa-B kinase subunit beta isoform X1 [K07209; EC 2.7.11.10]
  Ikbkg (109691919): NF-kappa-B essential modulator isoform X1 [K07210]
  Ikbke (109697216): inhibitor of nuclear factor kappa-B kinase subunit epsilon isoform X1 [K07211; EC 2.7.11.10]
  Mmp13 (109689283): matrix metalloproteinase-13 (collagenase 3) [K07994; EC 3.4.24.-]
  Fosb (109692377): protein FosB [K09029]
  Hsp90b1 (109675874): endoplasmin [K09487]
  Traf4 (109685873): TNF receptor-associated factor 4 [K09848]
  Traf5 (109692314): TNF receptor-associated factor 5 isoform X1 [K09849]
  Cxcl8 (109691927): interleukin-8 [K10030]
  Cebpb (109692610): CCAAT/enhancer-binding protein beta [K10048]
  109683772: ubiquitin carboxyl-terminal hydrolase 25 [K11849; EC 3.4.19.12]
  Usp25 (109683773): ubiquitin carboxyl-terminal hydrolase 25 isoform X1 [K11849; EC 3.4.19.12]
  Tnfaip3 (109697032): tumor necrosis factor alpha-induced protein 3 isoform X1 [K11859; EC 3.4.19.12]
  Ptgs2 (109685138): prostaglandin G/H synthase 2 [K11987; EC 1.14.99.1]
  Cxcl10 (109702386): C-X-C motif chemokine 10 [K12671]
  Tab3 (109700187): TGF-beta-activated kinase 1 and MAP3K7-binding protein 3 [K12793]
  Srsf1 (109697146): serine/arginine-rich splicing factor 1 [K12890]
  Elavl1 (109698436): ELAV-like protein 1 [K13088]
  Muc5b (109689209): LOW QUALITY PROTEIN: mucin-5B [K13908]
  Muc5ac (109689211): LOW QUALITY PROTEIN: mucin-5AC [K13908]
  109674458: C-C motif chemokine 2-like [K14624]
  109674461: eotaxin-like [K14624]
  Ccl20 (109675896): C-C motif chemokine 20 [K14625]
  Mapk15 (109690805): mitogen-activated protein kinase 15 isoform X1 [K19603; EC 2.7.11.24]
  Ccl17 (109687022): C-C motif chemokine 17 [K21083]
  Traf3ip2 (109695351): adaptor protein CIKS [K21124]
  109700744: protein S100-A7 [K21126]
  S100a8 (109700748): protein S100-A8 [K21127]
  S100a9 (109696300): protein S100-A9 [K21128]
  Lcn2 (109686778): lipocalin 2 [K21129]
